# Lipoic acid metabolism - Hevea brasiliensis (rubber tree)
KEGG pathway hbr00785
Organism: Hevea brasiliensis (rubber tree) (Eukaryotes > Plants > Eudicots > Spurge family)
Projected from a reference pathway through KEGG orthologs, so not all of it need apply to this organism.
Class: Metabolism > Metabolism of cofactors and vitamins

## Pyruvate oxidation, pyruvate => acetyl-CoA (module M00307, complete in this genome)
(1) Pyruvate + Thiamin diphosphate => 2-(alpha-Hydroxyethyl)thiamine diphosphate. Pyruvate + Thiamin diphosphate <=> 2-(alpha-Hydroxyethyl)thiamine diphosphate + CO2 (R00014, EC 1.2.4.1). Catalysed by pyruvate dehydrogenase E1 component subunit alpha: 110645193, 110672704, 110643980, 110661667; pyruvate dehydrogenase E1 component subunit beta: 110672118, 110659429, 110639434, 110641790.
(2) 2-(alpha-Hydroxyethyl)thiamine diphosphate + Enzyme N6-(lipoyl)lysine <=> [Dihydrolipoyllysine-residue acetyltransferase] S-acetyldihydrolipoyllysine + Thiamin diphosphate (R03270, EC 1.2.4.1). Catalysed by pyruvate dehydrogenase E1 component subunit alpha: 110645193, 110672704, 110643980, 110661667; pyruvate dehydrogenase E1 component subunit beta: 110672118, 110659429, 110639434, 110641790.
(3) [Dihydrolipoyllysine-residue acetyltransferase] S-acetyldihydrolipoyllysine => Acetyl-CoA + Enzyme N6-(dihydrolipoyl)lysine. Acetyl-CoA + Enzyme N6-(dihydrolipoyl)lysine <=> CoA + [Dihydrolipoyllysine-residue acetyltransferase] S-acetyldihydrolipoyllysine (R02569, EC 2.3.1.12). Catalysed by pyruvate dehydrogenase E2 component (dihydrolipoyllysine-residue acetyltransferase): 110636966, 110633562, 110635772, 110641552, 110634083, 110641408.
- Alternative to steps 1-3: Pyruvate => Acetyl-CoA. Pyruvate + CoA + NAD+ <=> Acetyl-CoA + CO2 + NADH + H+ (R00209, EC 1.2.1.104). Catalysed by pyruvate dehydrogenase E1 component subunit alpha: 110645193, 110672704, 110643980, 110661667; pyruvate dehydrogenase E1 component subunit beta: 110672118, 110659429, 110639434, 110641790; dihydrolipoyl dehydrogenase: 110637222, 110632966, 110633099, 110633025; pyruvate dehydrogenase E2 component (dihydrolipoyllysine-residue acetyltransferase): 110636966, 110633562, 110635772, 110641552, 110634083, 110641408.
(4) Enzyme N6-(dihydrolipoyl)lysine <=> Enzyme N6-(lipoyl)lysine. Enzyme N6-(dihydrolipoyl)lysine + NAD+ <=> Enzyme N6-(lipoyl)lysine + NADH + H+ (R07618, EC 1.8.1.4). Catalysed by dihydrolipoyl dehydrogenase: 110637222, 110632966, 110633099, 110633025.

## Lipoic acid biosynthesis, plants and bacteria, octanoyl-ACP => dihydrolipoyl-E2/H (module M00881, complete in this genome)
(1) Octanoyl-[acp] => [Lipoyl-carrier protein E2]-N6-octanoyl-L-lysine. Octanoyl-[acp] + Lipoyl-carrier protein E2 <=> [Lipoyl-carrier protein E2]-N6-octanoyl-L-lysine + Acyl-carrier protein (R12427, EC 2.3.1.181). Catalysed by lipoyl(octanoyl) transferase: 110653924, 110671175.
(2) [Lipoyl-carrier protein E2]-N6-octanoyl-L-lysine => Enzyme N6-(dihydrolipoyl)lysine. [Lipoyl-carrier protein E2]-N6-octanoyl-L-lysine + [Fe-S] cluster scaffold protein carrying a [4Fe-4S]2+ cluster + 2 S-Adenosyl-L-methionine + 2 Reduced [2Fe-2S] ferredoxin + 8 H+ <=> Enzyme N6-(dihydrolipoyl)lysine + [Fe-S] cluster scaffold protein + 2 Hydrogen sulfide + 4 Fe2+ + 2 L-Methionine + 2 5'-Deoxyadenosine + 2 Oxidized [2Fe-2S] ferredoxin (R12423, EC 2.8.1.8). Catalysed by lipoyl synthase: 110668248, 110661501, 110666627.
(3) From the substrate of step 1: Octanoyl-[acp] => [Glycine cleavage system H]-N6-octanoyl-L-lysine. Octanoyl-[acp] + Glycine cleavage system H <=> [Glycine cleavage system H]-N6-octanoyl-L-lysine + Acyl-carrier protein (R12428, EC 2.3.1.181). Catalysed by lipoyl(octanoyl) transferase: 110653924, 110671175; lipoyl(octanoyl) transferase 2: 110661298, 110661991, 110661251.
(4) [Glycine cleavage system H]-N6-octanoyl-L-lysine => Dihydrolipoylprotein. [Glycine cleavage system H]-N6-octanoyl-L-lysine + [Fe-S] cluster scaffold protein carrying a [4Fe-4S]2+ cluster + 2 S-Adenosyl-L-methionine + 2 Reduced [2Fe-2S] ferredoxin + 8 H+ <=> Dihydrolipoylprotein + [Fe-S] cluster scaffold protein + 2 Hydrogen sulfide + 4 Fe2+ + 2 L-Methionine + 2 5'-Deoxyadenosine + 2 Oxidized [2Fe-2S] ferredoxin (R12424, EC 2.8.1.8). Catalysed by lipoyl synthase: 110668248, 110661501, 110666627.

## Glycine cleavage system (module M00621, complete in this genome)
(1) Glycine + Lipoylprotein <=> [Protein]-S8-aminomethyldihydrolipoyllysine + CO2 (R03425, EC 1.4.4.2). Catalysed by glycine cleavage system P protein (glycine dehydrogenase): 110645328, 110631751.
(2) [Protein]-S8-aminomethyldihydrolipoyllysine + Tetrahydrofolate <=> Dihydrolipoylprotein + 5,10-Methylenetetrahydrofolate + Ammonia (R04125, EC 2.1.2.10). Catalysed by glycine cleavage system T protein (aminomethyltransferase): 110670622, 110670638, 110633344.
(3) Dihydrolipoylprotein <=> Lipoylprotein. Dihydrolipoylprotein + NAD+ <=> Lipoylprotein + NADH + H+ (R03815, EC 1.8.1.4). Catalysed by dihydrolipoyl dehydrogenase: 110637222, 110632966, 110633099, 110633025.
(4) From the substrate of step 2: Glycine + Tetrahydrofolate => Ammonia + 5,10-Methylenetetrahydrofolate. Glycine + Tetrahydrofolate + NAD+ <=> 5,10-Methylenetetrahydrofolate + Ammonia + CO2 + NADH + H+ (R01221, EC 1.4.1.27). Catalysed by glycine cleavage system P protein (glycine dehydrogenase): 110645328, 110631751; dihydrolipoyl dehydrogenase: 110637222, 110632966, 110633099, 110633025; glycine cleavage system T protein (aminomethyltransferase): 110670622, 110670638, 110633344; glycine cleavage system H protein: 110653909, 110654832, 110642144.

## Further reactions
- Links Enzyme N6-(dihydrolipoyl)lysine + 2-Methylpropanoyl-CoA and [Dihydrolipoyllysine-residue (2-methylpropanoyl)transferase] S-(2-methylpropanoyl)dihydrolipoyllysine. 2-Methylpropanoyl-CoA + Enzyme N6-(dihydrolipoyl)lysine <=> CoA + [Dihydrolipoyllysine-residue (2-methylpropanoyl)transferase] S-(2-methylpropanoyl)dihydrolipoyllysine (R02662, EC 2.3.1.168). Catalysed by 2-oxoisovalerate dehydrogenase E2 component (dihydrolipoyl transacylase): 110633096.
- Links Enzyme N6-(dihydrolipoyl)lysine + (S)-2-Methylbutanoyl-CoA and [Dihydrolipoyllysine-residue (2-methylpropanoyl)transferase] S-(2-methylbutanoyl)dihydrolipoyllysine. (S)-2-Methylbutanoyl-CoA + Enzyme N6-(dihydrolipoyl)lysine <=> CoA + [Dihydrolipoyllysine-residue (2-methylpropanoyl)transferase] S-(2-methylbutanoyl)dihydrolipoyllysine (R03174, EC 2.3.1.168). Catalysed by 2-oxoisovalerate dehydrogenase E2 component (dihydrolipoyl transacylase): 110633096.
- Links Enzyme N6-(dihydrolipoyl)lysine + 3-Methylbutanoyl-CoA and [Dihydrolipoyllysine-residue (2-methylpropanoyl)transferase] S-(3-methylbutanoyl)dihydrolipoyllysine. 3-Methylbutanoyl-CoA + Enzyme N6-(dihydrolipoyl)lysine <=> CoA + [Dihydrolipoyllysine-residue (2-methylpropanoyl)transferase] S-(3-methylbutanoyl)dihydrolipoyllysine (R04097, EC 2.3.1.168). Catalysed by 2-oxoisovalerate dehydrogenase E2 component (dihydrolipoyl transacylase): 110633096.
- 2-Oxoglutarate + Thiamin diphosphate => 3-Carboxy-1-hydroxypropyl-ThPP. 2-Oxoglutarate + Thiamin diphosphate <=> 3-Carboxy-1-hydroxypropyl-ThPP + CO2 (R00621, EC 1.2.4.2). Catalysed by 2-oxoglutarate dehydrogenase E1 component: 110636615, 110636616, 110640168.
- 3-Carboxy-1-hydroxypropyl-ThPP + Enzyme N6-(lipoyl)lysine <=> [Dihydrolipoyllysine-residue succinyltransferase] S-succinyldihydrolipoyllysine + Thiamin diphosphate (R03316, EC 1.2.4.2). Catalysed by 2-oxoglutarate dehydrogenase E1 component: 110636615, 110636616, 110640168.
- Links Thiamin diphosphate + 3-Methyl-2-oxobutanoic acid and 2-Methyl-1-hydroxypropyl-ThPP. 3-Methyl-2-oxobutanoic acid + Thiamin diphosphate <=> 2-Methyl-1-hydroxypropyl-ThPP + CO2 (R07599, EC 1.2.4.4). Catalysed by 2-oxoisovalerate dehydrogenase E1 component subunit alpha: 110644281, 110634562; 2-oxoisovalerate dehydrogenase E1 component subunit beta: 110632317.
- Links 2-Methyl-1-hydroxypropyl-ThPP + Enzyme N6-(lipoyl)lysine and Thiamin diphosphate + [Dihydrolipoyllysine-residue (2-methylpropanoyl)transferase] S-(2-methylpropanoyl)dihydrolipoyllysine. 2-Methyl-1-hydroxypropyl-ThPP + Enzyme N6-(lipoyl)lysine <=> [Dihydrolipoyllysine-residue (2-methylpropanoyl)transferase] S-(2-methylpropanoyl)dihydrolipoyllysine + Thiamin diphosphate (R07600, EC 1.2.4.4). Catalysed by 2-oxoisovalerate dehydrogenase E1 component subunit alpha: 110644281, 110634562; 2-oxoisovalerate dehydrogenase E1 component subunit beta: 110632317.
- Links Thiamin diphosphate + 4-Methyl-2-oxopentanoate and 3-Methyl-1-hydroxybutyl-ThPP. 4-Methyl-2-oxopentanoate + Thiamin diphosphate <=> 3-Methyl-1-hydroxybutyl-ThPP + CO2 (R07601, EC 1.2.4.4). Catalysed by 2-oxoisovalerate dehydrogenase E1 component subunit alpha: 110644281, 110634562; 2-oxoisovalerate dehydrogenase E1 component subunit beta: 110632317.
- Links 3-Methyl-1-hydroxybutyl-ThPP + Enzyme N6-(lipoyl)lysine and Thiamin diphosphate + [Dihydrolipoyllysine-residue (2-methylpropanoyl)transferase] S-(3-methylbutanoyl)dihydrolipoyllysine. 3-Methyl-1-hydroxybutyl-ThPP + Enzyme N6-(lipoyl)lysine <=> [Dihydrolipoyllysine-residue (2-methylpropanoyl)transferase] S-(3-methylbutanoyl)dihydrolipoyllysine + Thiamin diphosphate (R07602, EC 1.2.4.4). Catalysed by 2-oxoisovalerate dehydrogenase E1 component subunit alpha: 110644281, 110634562; 2-oxoisovalerate dehydrogenase E1 component subunit beta: 110632317.
- Links Thiamin diphosphate + (S)-3-Methyl-2-oxopentanoic acid and 2-Methyl-1-hydroxybutyl-ThPP. (S)-3-Methyl-2-oxopentanoic acid + Thiamin diphosphate <=> 2-Methyl-1-hydroxybutyl-ThPP + CO2 (R07603, EC 1.2.4.4). Catalysed by 2-oxoisovalerate dehydrogenase E1 component subunit alpha: 110644281, 110634562; 2-oxoisovalerate dehydrogenase E1 component subunit beta: 110632317.
- Links 2-Methyl-1-hydroxybutyl-ThPP + Enzyme N6-(lipoyl)lysine and Thiamin diphosphate + [Dihydrolipoyllysine-residue (2-methylpropanoyl)transferase] S-(2-methylbutanoyl)dihydrolipoyllysine. 2-Methyl-1-hydroxybutyl-ThPP + Enzyme N6-(lipoyl)lysine <=> [Dihydrolipoyllysine-residue (2-methylpropanoyl)transferase] S-(2-methylbutanoyl)dihydrolipoyllysine + Thiamin diphosphate (R07604, EC 1.2.4.4). Catalysed by 2-oxoisovalerate dehydrogenase E1 component subunit alpha: 110644281, 110634562; 2-oxoisovalerate dehydrogenase E1 component subunit beta: 110632317.
- [Dihydrolipoyllysine-residue succinyltransferase] S-glutaryldihydrolipoyllysine => Enzyme N6-(dihydrolipoyl)lysine + Glutaryl-CoA. Glutaryl-CoA + Enzyme N6-(dihydrolipoyl)lysine <=> CoA + [Dihydrolipoyllysine-residue succinyltransferase] S-glutaryldihydrolipoyllysine (R02571, EC 2.3.1.61). Catalysed by 2-oxoglutarate dehydrogenase E2 component (dihydrolipoamide succinyltransferase): 110645250, 110673438, 110640714.
- [Dihydrolipoyllysine-residue succinyltransferase] S-succinyldihydrolipoyllysine => Succinyl-CoA + Enzyme N6-(dihydrolipoyl)lysine. Succinyl-CoA + Enzyme N6-(dihydrolipoyl)lysine <=> CoA + [Dihydrolipoyllysine-residue succinyltransferase] S-succinyldihydrolipoyllysine (R02570, EC 2.3.1.61). Catalysed by 2-oxoglutarate dehydrogenase E2 component (dihydrolipoamide succinyltransferase): 110645250, 110673438, 110640714.

## Modules complete in this genome
- Glycine cleavage system (M00621)
- Pyruvate oxidation, pyruvate => acetyl-CoA (M00307)
- Lipoic acid biosynthesis, plants and bacteria, octanoyl-ACP => dihydrolipoyl-E2/H (M00881)
- Lipoic acid biosynthesis, eukaryotes, octanoyl-ACP => dihydrolipoyl-H (M00882)
